Organism: Kribbella steppae. Proteins placed by automatic annotation (unreviewed entries).

Member: ribonucleoside-diphosphate reductase (EC 1.17.4.1). Genes: EV652_111203 (A0A4R2H601), EV652_111202 (A0A4R2H642)
  a 2'-deoxyribonucleoside 5'-diphosphate + [thioredoxin]-disulfide + H2O = a ribonucleoside 5'-diphosphate + [thioredoxin]-dithiol [RHEA:23252]

Pathway: DNA replication (genetic information processing) in Kribbella steppae.
